Enzyme classification > EC_4 lyases
Solanum lycopersicum, MapMan bin assignment (MapMan store resource 539)

Identifier: 50.4
Parent bin: Enzyme classification
Child terms with annotated genes: Enzyme classification > EC_4 lyases > EC_4.1 carbon-carbon lyase (1); Enzyme classification > EC_4 lyases > EC_4.2 carbon-oxygen lyase (19); Enzyme classification > EC_4 lyases > EC_4.3 carbon-nitrogen lyase (16); Enzyme classification > EC_4 lyases > EC_4.4 carbon-sulfur lyase (5)

Enzyme classification > EC_4 lyases > EC_4.1 carbon-carbon lyase (1):
LOC101249554

Enzyme classification > EC_4 lyases > EC_4.2 carbon-oxygen lyase (19):
LOC101244802 LOC101247482 LOC101249965 LOC101256422 LOC101267397 PGH1 Solyc01g101195 Solyc01g105860 Solyc01g105910 Solyc01g105930 Solyc01g105950 Solyc02g005510 Solyc02g079910 Solyc05g026600 Solyc05g026603 Solyc06g071840 Solyc07g008680 Solyc10g005420 Solyc10g018380

Enzyme classification > EC_4 lyases > EC_4.3 carbon-nitrogen lyase (16):
LOC101261815, LOC101267781, LOC543656, Solyc03g114540, Solyc06g073910, Solyc04g040090, LOC101244135, Solyc03g114550, Solyc03g078270, Solyc07g055750, LOC101266500, Solyc03g078280, LOC101266207, LOC101266699, LOC101259120, LOC101253341

Enzyme classification > EC_4 lyases > EC_4.4 carbon-sulfur lyase (5):
Solyc08g008110, LOC101257494, LOC101245229, LE-ACS7, Solyc08g081550
